A KEGG organism pathway
Organism: Methylovorus sp. MP688 (Prokaryotes > Bacteria > Betaproteobacteria > Methylovorus)
Genes are placed on KEGG's reference pathway by orthology. The organism may not use every step.

Reaction sequence 1:
1. Oxaloacetate + Acetyl-CoA <=> Citrate. Citrate + CoA <=> Acetyl-CoA + H2O + Oxaloacetate (R00351, EC 2.3.3.1). Catalysed by citrate synthase: gltA (MPQ_0064).
2. Citrate <=> Isocitrate. Citrate <=> cis-Aconitate + H2O (R01325, EC 4.2.1.3). Catalysed by aconitate hydratase 2 / 2-methylisocitrate dehydratase: acnB (MPQ_1038). Then: Isocitrate <=> cis-Aconitate + H2O (R01900, EC 4.2.1.3). Catalysed by aconitate hydratase 2 / 2-methylisocitrate dehydratase: acnB. Alternatively: Citrate <=> Isocitrate (R01324, EC 4.2.1.3). Catalysed by aconitate hydratase 2 / 2-methylisocitrate dehydratase: acnB.
3. Isocitrate => 2-Oxoglutarate. Isocitrate + NADP+ <=> Oxalosuccinate + NADPH + H+ (R01899, EC 1.1.1.42). Catalysed by isocitrate dehydrogenase: icd (MPQ_0615). Then: Oxalosuccinate <=> 2-Oxoglutarate + CO2 (R00268, EC 1.1.1.42). Catalysed by isocitrate dehydrogenase: icd. Alternatively: Isocitrate + NADP+ <=> 2-Oxoglutarate + CO2 + NADPH + H+ (R00267, EC 1.1.1.42). Catalysed by isocitrate dehydrogenase: icd.

Reaction sequence 2:
1. Pyruvate + Thiamin diphosphate => 2-(alpha-Hydroxyethyl)thiamine diphosphate. Pyruvate + Thiamin diphosphate <=> 2-(alpha-Hydroxyethyl)thiamine diphosphate + CO2 (R00014, EC 1.2.4.1). Catalysed by pyruvate dehydrogenase E1 component: aceE (MPQ_0692).
2. 2-(alpha-Hydroxyethyl)thiamine diphosphate + Enzyme N6-(lipoyl)lysine <=> [Dihydrolipoyllysine-residue acetyltransferase] S-acetyldihydrolipoyllysine + Thiamin diphosphate (R03270, EC 1.2.4.1). Catalysed by pyruvate dehydrogenase E1 component: aceE.
3. [Dihydrolipoyllysine-residue acetyltransferase] S-acetyldihydrolipoyllysine <=> Acetyl-CoA + Enzyme N6-(dihydrolipoyl)lysine. Acetyl-CoA + Enzyme N6-(dihydrolipoyl)lysine <=> CoA + [Dihydrolipoyllysine-residue acetyltransferase] S-acetyldihydrolipoyllysine (R02569, EC 2.3.1.12). Catalysed by pyruvate dehydrogenase E2 component (dihydrolipoyllysine-residue acetyltransferase): aceF (MPQ_0691).
  Alternative to steps 1-3: Pyruvate => Acetyl-CoA. Pyruvate + CoA + NAD+ <=> Acetyl-CoA + CO2 + NADH + H+ (R00209, EC 1.2.1.104). Catalysed by pyruvate dehydrogenase E1 component: aceE; dihydrolipoyl dehydrogenase: lpd (MPQ_0690); pyruvate dehydrogenase E2 component (dihydrolipoyllysine-residue acetyltransferase): aceF.
4. Enzyme N6-(dihydrolipoyl)lysine <=> Enzyme N6-(lipoyl)lysine. Enzyme N6-(dihydrolipoyl)lysine + NAD+ <=> Enzyme N6-(lipoyl)lysine + NADH + H+ (R07618, EC 1.8.1.4). Catalysed by dihydrolipoyl dehydrogenase: lpd.

Reaction sequence 3 (genes listed for only part of it):
1. Acetyl-CoA + Oxaloacetate <=> Citrate. Reaction R00351 (gltA), as in step 1 of reaction sequence 1.
2. Citrate <=> Isocitrate. Reaction R01325 (acnB), as in step 2 of reaction sequence 1. Then: Reaction R01900 (acnB), as in step 2 of reaction sequence 1. Alternatively: Reaction R01324 (acnB), as in step 2 of reaction sequence 1.
3. Isocitrate => 2-Oxoglutarate. Reaction R01899 (icd), as in step 3 of reaction sequence 1. Then: Reaction R00268 (icd), as in step 3 of reaction sequence 1. Alternatively: Reaction R00267 (icd), as in step 3 of reaction sequence 1.
4. 2-Oxoglutarate + Enzyme N6-(lipoyl)lysine => [Dihydrolipoyllysine-residue succinyltransferase] S-succinyldihydrolipoyllysine. Reaction R00621 then R03316 or R01700. No gene is listed for this step.
5. [Dihydrolipoyllysine-residue succinyltransferase] S-succinyldihydrolipoyllysine <=> Succinyl-CoA + Enzyme N6-(dihydrolipoyl)lysine. Reaction R02570. No gene is listed for this step.
6. Enzyme N6-(dihydrolipoyl)lysine <=> Enzyme N6-(lipoyl)lysine. Reaction R07618 (lpd), as in step 4 of reaction sequence 2.
7. Succinyl-CoA <=> Succinate. ATP + Succinate + CoA <=> ADP + Orthophosphate + Succinyl-CoA (R00405, EC 6.2.1.5). Catalysed by succinyl-CoA synthetase alpha subunit: sucD (MPQ_0945); succinyl-CoA synthetase beta subunit: sucC (MPQ_0944).
8. Succinate <=> Fumarate. Reaction R02164. No gene is listed for this step.
9. Fumarate <=> (S)-Malate. (S)-Malate <=> Fumarate + H2O (R01082, EC 4.2.1.2). Catalysed by fumarate hydratase, class I: ttdA (MPQ_0871).
10. (S)-Malate => Oxaloacetate. (S)-Malate + Quinone <=> Oxaloacetate + Hydroquinone (R00361, EC 1.1.5.4). Catalysed by malate dehydrogenase (quinone): MPQ_0010.

Further reactions:
  Pyruvate => Oxaloacetate. ATP + Pyruvate + HCO3- <=> ADP + Orthophosphate + Oxaloacetate (R00344, EC 6.4.1.1). Catalysed by pyruvate carboxylase subunit A: MPQ_1465; pyruvate carboxylase subunit B: MPQ_1466.

Compounds on the reference map, across all species:
Pyruvate; Acetyl-CoA; 2-Oxoglutarate; Oxaloacetate; Succinate; Thiamin diphosphate; Phosphoenolpyruvate; Succinyl-CoA; Fumarate; (S)-Malate; Citrate; Isocitrate; cis-Aconitate; 2-(alpha-Hydroxyethyl)thiamine diphosphate; Oxalosuccinate; 3-Carboxy-1-hydroxypropyl-ThPP; Enzyme N6-(lipoyl)lysine; Enzyme N6-(dihydrolipoyl)lysine; [Dihydrolipoyllysine-residue succinyltransferase] S-succinyldihydrolipoyllysine; [Dihydrolipoyllysine-residue acetyltransferase] S-acetyldihydrolipoyllysine

This pathway is Citrate cycle (TCA cycle) - Methylovorus sp. MP688.
KEGG pathway mep00020
Class: Metabolism > Carbohydrate metabolism

The citrate cycle (TCA cycle, Krebs cycle) is an important aerobic pathway for the final steps of the oxidation of carbohydrates and fatty acids. The cycle starts with acetyl-CoA, the activated form of acetate, derived from glycolysis and pyruvate oxidation for carbohydrates and from beta oxidation of fatty acids. The two-carbon acetyl group in acetyl-CoA is transferred to the four-carbon compound of oxaloacetate to form the six-carbon compound of citrate. In a series of reactions two carbons in citrate are oxidized to CO2 and the reaction pathway supplies NADH for use in the oxidative phosphorylation and other metabolic processes. The pathway also supplies important precursor metabolites including 2-oxoglutarate. At the end of the cycle the remaining four-carbon part is transformed back to oxaloacetate. According to the genome sequence data, many organisms seem to lack genes for the full cycle, but contain genes for specific segments.

Modules complete in this genome:
  Citrate cycle, first carbon oxidation, oxaloacetate => 2-oxoglutarate (M00010)
  Pyruvate oxidation, pyruvate => acetyl-CoA (M00307)

Related pathways:
  Glycolysis / Gluconeogenesis; Ascorbate and aldarate metabolism; Fatty acid biosynthesis; Fatty acid degradation; Oxidative phosphorylation; Arginine biosynthesis; Alanine, aspartate and glutamate metabolism; Valine, leucine and isoleucine degradation; Tyrosine metabolism; D-Amino acid metabolism; Glyoxylate and dicarboxylate metabolism
